Solute transport > carrier-mediated transport > APC superfamily > SulP family
Allium sativum, MapMan bin assignment (PLAZA 5.0)

Identifier: 24.2.3.1
Parent bin: Solute transport > carrier-mediated transport > APC superfamily
Child terms with annotated genes: Solute transport > carrier-mediated transport > APC superfamily > SulP family > sulfate transporter (SULTR) (20); Solute transport > carrier-mediated transport > APC superfamily > SulP family > molybdate transporter (MOT) (3)

Solute transport > carrier-mediated transport > APC superfamily > SulP family > sulfate transporter (SULTR) (20):
Asa0G00134 Asa2G02097 Asa6G04922 Asa0G05064 Asa4G03844 Asa3G00799 Asa8G06236 Asa3G00907 Asa4G01333 Asa2G04780 Asa5G01860 Asa3G03148 Asa6G04897 Asa4G04693 Asa2G02098 Asa0G04450 Asa6G04898 Asa5G04751 Asa4G03341 Asa6G04899

Solute transport > carrier-mediated transport > APC superfamily > SulP family > molybdate transporter (MOT) (3):
Asa2G05191, Asa4G05109, Asa0G05164
